Organism: Toxoplasma gondii ME49. Proteins placed by automatic annotation (unreviewed entries).

Other members. Genes: TGME49_305760 (S8G6T2)

Pathway: protein sumoylation (protein modification) in Toxoplasma gondii ME49.
